L-phenylalanine degradation in Umbelopsis vinacea

Class: Amino-acid degradation. Proteins placed by automatic annotation (unreviewed entries).

Sub-pathway: acetoacetate and fumarate from L-phenylalanine
Step 2 of 6: tyrosine transaminase (EC 2.6.1.5); aromatic-amino-acid transaminase (EC 2.6.1.57). Genes: INT44_001465 (A0A8H7PR05)
  L-tyrosine + 2-oxoglutarate = 3-(4-hydroxyphenyl)pyruvate + L-glutamate [RHEA:15093]
Step 6 of 6: fumarylacetoacetase (EC 3.7.1.2). Genes: INT44_001007 (A0A8H7QAH7)
  4-fumarylacetoacetate + H2O = acetoacetate + fumarate + H(+) [RHEA:10244]

Not placed at a step:
Other members. Genes: INT44_008954 (A0A8H7Q254), INT44_005162 (A0A8H7Q7W0), INT44_001203 (A0A8H7UMA9)
